Regulon: orange1.1g045434m.g targets
Species: Citrus sinensis
Database: PlantRegMap
Method: promoter scan with the factor's binding motif, no further support

Genes with the motif in their promoter (224):
orange1.1g047893m.g, orange1.1g039115m.g, orange1.1g047291m.g, orange1.1g037939m.g, orange1.1g015873m.g, orange1.1g030564m.g, orange1.1g008048m.g, orange1.1g048571m.g, orange1.1g006741m.g, orange1.1g043206m.g, orange1.1g027977m.g, orange1.1g026906m.g, orange1.1g028791m.g, orange1.1g033240m.g, orange1.1g048184m.g, orange1.1g030919m.g, orange1.1g034615m.g, orange1.1g008580m.g, orange1.1g014676m.g, orange1.1g019448m.g, orange1.1g024089m.g, orange1.1g007490m.g, orange1.1g016706m.g, orange1.1g035578m.g, orange1.1g043295m.g,
orange1.1g011587m.g, orange1.1g045731m.g, orange1.1g012090m.g, orange1.1g009776m.g, orange1.1g034960m.g, orange1.1g017679m.g, orange1.1g030446m.g, orange1.1g035825m.g, orange1.1g028829m.g, orange1.1g030173m.g, orange1.1g009772m.g, orange1.1g002241m.g, orange1.1g015463m.g, orange1.1g005072m.g, orange1.1g040487m.g, orange1.1g045480m.g, orange1.1g042783m.g, orange1.1g043029m.g, orange1.1g028334m.g, orange1.1g007167m.g, orange1.1g036739m.g, orange1.1g037205m.g, orange1.1g012347m.g, orange1.1g012038m.g, orange1.1g018357m.g,
orange1.1g007532m.g, orange1.1g002925m.g, orange1.1g018026m.g, orange1.1g021610m.g, orange1.1g007604m.g, orange1.1g017390m.g, orange1.1g015340m.g, orange1.1g048482m.g, orange1.1g043450m.g, orange1.1g010330m.g, orange1.1g012382m.g, orange1.1g046195m.g, orange1.1g032926m.g, orange1.1g043243m.g, orange1.1g019459m.g, orange1.1g047929m.g, orange1.1g023040m.g, orange1.1g037610m.g, orange1.1g037769m.g, orange1.1g029457m.g, orange1.1g017644m.g, orange1.1g017179m.g, orange1.1g042985m.g, orange1.1g045822m.g, orange1.1g000487m.g,
orange1.1g013271m.g, orange1.1g016939m.g, orange1.1g036145m.g, orange1.1g012483m.g, orange1.1g010528m.g, orange1.1g015306m.g, orange1.1g028258m.g, orange1.1g021111m.g, orange1.1g017746m.g, orange1.1g036672m.g, orange1.1g036684m.g, orange1.1g038972m.g, orange1.1g021051m.g, orange1.1g048324m.g, orange1.1g008799m.g, orange1.1g046653m.g, orange1.1g008827m.g, orange1.1g021920m.g, orange1.1g040379m.g, orange1.1g004188m.g, orange1.1g015258m.g, orange1.1g042357m.g, orange1.1g031326m.g, orange1.1g029778m.g, orange1.1g044946m.g,
orange1.1g018567m.g, orange1.1g000304m.g, orange1.1g030784m.g, orange1.1g046251m.g, orange1.1g014116m.g, orange1.1g044221m.g, orange1.1g037003m.g, orange1.1g047290m.g, orange1.1g018077m.g, orange1.1g045260m.g, orange1.1g022444m.g, orange1.1g000278m.g, orange1.1g035503m.g, orange1.1g035165m.g, orange1.1g037035m.g, orange1.1g048103m.g, orange1.1g005989m.g, orange1.1g043572m.g, orange1.1g015680m.g, orange1.1g037128m.g, orange1.1g030047m.g, orange1.1g024261m.g, orange1.1g024201m.g, orange1.1g045126m.g, orange1.1g032986m.g,
orange1.1g018923m.g, orange1.1g046838m.g, orange1.1g001641m.g, orange1.1g043024m.g, orange1.1g014311m.g, orange1.1g033893m.g, orange1.1g033369m.g, orange1.1g030894m.g, orange1.1g047727m.g, orange1.1g022009m.g, orange1.1g003278m.g, orange1.1g026263m.g, orange1.1g042438m.g, orange1.1g024528m.g, orange1.1g045987m.g, orange1.1g044723m.g, orange1.1g027358m.g, orange1.1g017495m.g, orange1.1g047519m.g, orange1.1g017515m.g, orange1.1g018668m.g, orange1.1g036911m.g, orange1.1g031744m.g, orange1.1g039650m.g, orange1.1g024344m.g,
orange1.1g032548m.g, orange1.1g005313m.g, orange1.1g047055m.g, orange1.1g019413m.g, orange1.1g005099m.g, orange1.1g000727m.g, orange1.1g026047m.g, orange1.1g024615m.g, orange1.1g048616m.g, orange1.1g038104m.g, orange1.1g025859m.g, orange1.1g041038m.g, orange1.1g038227m.g, orange1.1g033095m.g, orange1.1g017233m.g, orange1.1g041378m.g, orange1.1g029400m.g, orange1.1g025996m.g, orange1.1g011775m.g, orange1.1g004521m.g, orange1.1g043849m.g, orange1.1g047416m.g, orange1.1g037691m.g, orange1.1g026247m.g, orange1.1g031153m.g,
orange1.1g016946m.g, orange1.1g042001m.g, orange1.1g019705m.g, orange1.1g046266m.g, orange1.1g018938m.g, orange1.1g033985m.g, orange1.1g037836m.g, orange1.1g000586m.g, orange1.1g042413m.g, orange1.1g038326m.g, orange1.1g007916m.g, orange1.1g014151m.g, orange1.1g016259m.g, orange1.1g013557m.g, orange1.1g001242m.g, orange1.1g010561m.g, orange1.1g043491m.g, orange1.1g041563m.g, orange1.1g043745m.g, orange1.1g006112m.g, orange1.1g033318m.g, orange1.1g033045m.g, orange1.1g048517m.g, orange1.1g041482m.g, orange1.1g037681m.g,
orange1.1g013672m.g, orange1.1g025405m.g, orange1.1g035609m.g, orange1.1g020754m.g, orange1.1g011338m.g, orange1.1g040600m.g, orange1.1g002232m.g, orange1.1g032697m.g, orange1.1g009120m.g, orange1.1g031837m.g, orange1.1g023693m.g, orange1.1g012061m.g, orange1.1g035354m.g, orange1.1g015567m.g, orange1.1g022963m.g, orange1.1g030368m.g, orange1.1g012770m.g, orange1.1g000712m.g, orange1.1g046034m.g, orange1.1g009610m.g, orange1.1g015342m.g, orange1.1g044793m.g, orange1.1g047574m.g, orange1.1g038555m.g
